External stimuli response > pathogen > pattern-triggered immunity (PTI) network > nematode elicitor response
Avicennia marina, MapMan bin assignment (PLAZA 5.0)

Identifier: 26.9.1.3
Parent bin: External stimuli response > pathogen > pattern-triggered immunity (PTI) network
Child terms with annotated genes: External stimuli response > pathogen > pattern-triggered immunity (PTI) network > nematode elicitor response > receptor protein kinase (NILR) (2)

External stimuli response > pathogen > pattern-triggered immunity (PTI) network > nematode elicitor response > receptor protein kinase (NILR) (2):
- MSTRG.11363
- MSTRG.22990
